Pectin degradation in Mucilaginibacter yixingensis

Class: Glycan metabolism. Proteins placed by automatic annotation (unreviewed entries).

Sub-pathway: 2-dehydro-3-deoxy-D-gluconate from pectin
Step 1 of 5: pectinesterase (EC 3.1.1.11). Genes: C8P68_1086 (A0A2T5J5M0), C8P68_10518 (A0A2T5J7S1), C8P68_10531 (A0A2T5J7V3), C8P68_10519 (A0A2T5J7Z8), C8P68_104492 (A0A2T5JAB3)
  [(1->4)-alpha-D-galacturonosyl methyl ester](n) + n H2O = [(1->4)-alpha-D-galacturonosyl](n) + n methanol + n H(+) [RHEA:22380]
Step 4 of 5: 5-dehydro-4-deoxy-D-glucuronate isomerase (EC 5.3.1.17). Genes: kduI (C8P68_101303, A0A2T5JF60)
  5-dehydro-4-deoxy-D-glucuronate = 3-deoxy-D-glycero-2,5-hexodiulosonate [RHEA:23896]
